FMN biosynthesis in Planktotalea frisia

Class: Cofactor biosynthesis. Proteins placed by automatic annotation (unreviewed entries).

Sub-pathway: FMN from riboflavin (ATP route)
Step 1 of 1: riboflavin kinase (EC 2.7.1.26); FAD synthase (EC 2.7.7.2). Genes: ribF (PFRI_41140, A0A1L9NQV5)
  riboflavin + ATP = FMN + ADP + H(+) [RHEA:14357]
  FMN + ATP + H(+) = FAD + diphosphate [RHEA:17237]
